# Cagra.1202s0012 targets (part 1 of 4)

Organism: Capsella grandiflora
Source: PlantRegMap
Method: promoter scan with the factor's binding motif, no further support

Genes with the motif in their promoter (5880):
Cagra.1696s0034 Cagra.1696s0031 Cagra.1772s0024 Cagra.1636s0007 Cagra.1725s0012 Cagra.0891s0044 Cagra.0255s0020 Cagra.4348s0002 Cagra.3264s0003 Cagra.6845s0056 Cagra.1891s0003 Cagra.3651s0003 Cagra.1365s0043 Cagra.2848s0015 Cagra.7100s0003 Cagra.4031s0045 Cagra.0090s0005 Cagra.20893s0003 Cagra.15036s0059 Cagra.0244s0009 Cagra.0551s0028 Cagra.0551s0054 Cagra.0248s0112 Cagra.6624s0027 Cagra.1681s0055
Cagra.6942s0025 Cagra.0876s0026 Cagra.2692s0005 Cagra.1618s0009 Cagra.16435s0024 Cagra.0202s0035 Cagra.1232s0006 Cagra.2295s0002 Cagra.2495s0017 Cagra.11928s0001 Cagra.0917s0014 Cagra.1582s0006 Cagra.2471s0004 Cagra.2625s0016 Cagra.0891s0072 Cagra.0084s0078 Cagra.1561s0015 Cagra.4093s0011 Cagra.2238s0031 Cagra.2350s0088 Cagra.6788s0003 Cagra.2848s0018 Cagra.3501s0046 Cagra.2636s0004 Cagra.0096s0076
Cagra.1194s0019 Cagra.6197s0009 Cagra.9017s0012 Cagra.0049s0001 Cagra.2236s0039 Cagra.0993s0022 Cagra.1189s0066 Cagra.0925s0010 Cagra.2098s0029 Cagra.3030s0004 Cagra.1850s0002 Cagra.0926s0123 Cagra.3706s0027 Cagra.8005s0016 Cagra.5414s0009 Cagra.1671s0347 Cagra.1562s0003 Cagra.23149s0001 Cagra.1671s0105 Cagra.0834s0057 Cagra.2197s0042 Cagra.14002s0009 Cagra.0570s0034 Cagra.3356s0009 Cagra.10445s0018
Cagra.1659s0003 Cagra.0664s0054 Cagra.2826s0006 Cagra.0114s0012 Cagra.0568s0204 Cagra.6664s0001 Cagra.0301s0054 Cagra.1136s0010 Cagra.1361s0058 Cagra.6456s0001 Cagra.5497s0030 Cagra.2641s0013 Cagra.3373s0016 Cagra.3834s0007 Cagra.1777s0021 Cagra.1195s0014 Cagra.4396s0042 Cagra.1504s0070 Cagra.2471s0051 Cagra.0664s0079 Cagra.1111s0006 Cagra.1582s0005 Cagra.3631s0009 Cagra.0909s0026 Cagra.4290s0021
Cagra.0712s0015 Cagra.1561s0013 Cagra.1399s0007 Cagra.6160s0025 Cagra.2471s0006 Cagra.0434s0031 Cagra.15046s0002 Cagra.0891s0055 Cagra.4395s0046 Cagra.3366s0021 Cagra.10445s0002 Cagra.1504s0057 Cagra.29689s0001 Cagra.0301s0067 Cagra.0612s0054 Cagra.2026s0002 Cagra.0007s0060 Cagra.12076s0014 Cagra.4205s0019 Cagra.5017s0011 Cagra.1671s0030 Cagra.5641s0020 Cagra.3413s0003 Cagra.8641s0005 Cagra.10745s0005
Cagra.1078s0019 Cagra.0683s0012 Cagra.1757s0017 Cagra.0133s0004 Cagra.1968s0118 Cagra.0736s0027 Cagra.1013s0045 Cagra.0454s0013 Cagra.1433s0006 Cagra.1670s0002 Cagra.0056s0013 Cagra.2611s0002 Cagra.1968s0115 Cagra.13056s0011 Cagra.9801s0006 Cagra.1062s0008 Cagra.1305s0008 Cagra.1472s0004 Cagra.0568s0189 Cagra.1671s0157 Cagra.0202s0016 Cagra.0853s0008 Cagra.2542s0007 Cagra.2636s0012 Cagra.1508s0035
Cagra.1305s0012 Cagra.1725s0086 Cagra.2231s0004 Cagra.4082s0023 Cagra.5588s0015 Cagra.1508s0030 Cagra.1225s0012 Cagra.3527s0019 Cagra.10304s0019 Cagra.2346s0010 Cagra.25917s0006 Cagra.1629s0018 Cagra.1317s0044 Cagra.23257s0001 Cagra.0690s0047 Cagra.2175s0022 Cagra.5862s0023 Cagra.3527s0027 Cagra.1725s0130 Cagra.0799s0010 Cagra.29743s0002 Cagra.0216s0039 Cagra.1957s0007 Cagra.0001s0006 Cagra.0096s0067
Cagra.3395s0002 Cagra.0327s0002 Cagra.3427s0004 Cagra.1934s0004 Cagra.3930s0009 Cagra.3346s0019 Cagra.13389s0009 Cagra.1671s0076 Cagra.0567s0014 Cagra.1360s0003 Cagra.0301s0047 Cagra.1655s0050 Cagra.1917s0002 Cagra.3166s0008 Cagra.0056s0021 Cagra.4714s0004 Cagra.6952s0006 Cagra.0026s0060 Cagra.1225s0014 Cagra.10512s0001 Cagra.2383s0011 Cagra.12696s0003 Cagra.1626s0038 Cagra.1655s0039 Cagra.1838s0014
Cagra.5414s0023 Cagra.0578s0089 Cagra.2489s0009 Cagra.1125s0002 Cagra.4878s0003 Cagra.1209s0008 Cagra.0917s0065 Cagra.1655s0065 Cagra.4694s0002 Cagra.0342s0024 Cagra.15406s0001 Cagra.11315s0005 Cagra.0248s0026 Cagra.2350s0057 Cagra.3806s0001 Cagra.0834s0055 Cagra.2179s0004 Cagra.1626s0039 Cagra.2381s0022 Cagra.1917s0003 Cagra.0897s0056 Cagra.3519s0027 Cagra.0946s0037 Cagra.2848s0050 Cagra.6942s0036
Cagra.2991s0052 Cagra.0084s0090 Cagra.0248s0058 Cagra.2383s0012 Cagra.0149s0003 Cagra.0380s0026 Cagra.1995s0009 Cagra.1365s0040 Cagra.1637s0016 Cagra.10348s0003 Cagra.1220s0008 Cagra.1961s0019 Cagra.1508s0145 Cagra.20270s0001 Cagra.0134s0008 Cagra.1562s0043 Cagra.0549s0004 Cagra.1671s0374 Cagra.1777s0005 Cagra.0993s0075 Cagra.1619s0006 Cagra.1262s0029 Cagra.2622s0015 Cagra.1483s0001 Cagra.5458s0003
Cagra.0716s0005 Cagra.1508s0163 Cagra.0664s0063 Cagra.0228s0040 Cagra.3343s0004 Cagra.0248s0070 Cagra.5059s0005 Cagra.0154s0016 Cagra.1777s0033 Cagra.11502s0004 Cagra.10304s0025 Cagra.14641s0001 Cagra.4553s0008 Cagra.0179s0032 Cagra.1671s0268 Cagra.0917s0077 Cagra.1062s0050 Cagra.1390s0029 Cagra.9217s0031 Cagra.1981s0008 Cagra.2925s0006 Cagra.2680s0001 Cagra.0050s0062 Cagra.0613s0013 Cagra.4395s0215
Cagra.10427s0007 Cagra.0820s0003 Cagra.1642s0103 Cagra.0001s0008 Cagra.2519s0004 Cagra.4395s0005 Cagra.1671s0282 Cagra.2281s0035 Cagra.0882s0004 Cagra.0666s0030 Cagra.2350s0068 Cagra.0342s0050 Cagra.7352s0007 Cagra.2494s0010 Cagra.2991s0042 Cagra.3271s0009 Cagra.7888s0008 Cagra.1725s0063 Cagra.0925s0015 Cagra.7167s0015 Cagra.0094s0015 Cagra.2637s0019 Cagra.0568s0179 Cagra.4622s0008 Cagra.15036s0001
Cagra.4909s0008 Cagra.0096s0068 Cagra.4290s0018 Cagra.8996s0001 Cagra.1249s0010 Cagra.3790s0004 Cagra.4908s0002 Cagra.4095s0002 Cagra.0402s0035 Cagra.4395s0010 Cagra.10304s0021 Cagra.0050s0051 Cagra.0434s0003 Cagra.1725s0141 Cagra.2675s0004 Cagra.0683s0006 Cagra.7524s0001 Cagra.3166s0028 Cagra.0084s0036 Cagra.4354s0015 Cagra.1062s0060 Cagra.4170s0002 Cagra.3706s0029 Cagra.1961s0011 Cagra.7365s0006
Cagra.0542s0039 Cagra.2418s0026 Cagra.9757s0010 Cagra.12113s0009 Cagra.1642s0051 Cagra.0569s0020 Cagra.1097s0009 Cagra.20130s0002 Cagra.10840s0011 Cagra.0050s0084 Cagra.1085s0062 Cagra.0434s0050 Cagra.0133s0081 Cagra.0084s0062 Cagra.2453s0012 Cagra.1131s0010 Cagra.0448s0026 Cagra.1707s0008 Cagra.8996s0009 Cagra.1629s0078 Cagra.1655s0038 Cagra.0551s0007 Cagra.2622s0045 Cagra.0077s0023 Cagra.1561s0020
Cagra.2314s0003 Cagra.1036s0017 Cagra.0068s0007 Cagra.2374s0037 Cagra.0133s0089 Cagra.6942s0008 Cagra.3467s0015 Cagra.1062s0032 Cagra.1085s0070 Cagra.1671s0179 Cagra.1968s0023 Cagra.1195s0023 Cagra.5249s0002 Cagra.10875s0001 Cagra.0993s0073 Cagra.6170s0004 Cagra.0690s0012 Cagra.7786s0009 Cagra.2350s0031 Cagra.2238s0109 Cagra.7786s0008 Cagra.7865s0008 Cagra.0077s0017 Cagra.3823s0017 Cagra.0917s0070
Cagra.0596s0037 Cagra.6946s0001 Cagra.0787s0010 Cagra.0993s0059 Cagra.1562s0038 Cagra.0612s0057 Cagra.1725s0116 Cagra.5494s0008 Cagra.4553s0017 Cagra.3706s0043 Cagra.8164s0010 Cagra.1561s0053 Cagra.6594s0008 Cagra.1189s0012 Cagra.1597s0004 Cagra.0570s0033 Cagra.1317s0084 Cagra.0493s0008 Cagra.4091s0016 Cagra.1681s0058 Cagra.2248s0018 Cagra.0239s0032 Cagra.2692s0006 Cagra.3135s0002 Cagra.0239s0067
Cagra.2438s0007 Cagra.0301s0020 Cagra.0205s0006 Cagra.12385s0010 Cagra.5118s0050 Cagra.2637s0001 Cagra.0537s0011 Cagra.10840s0004 Cagra.0712s0004 Cagra.3501s0094 Cagra.2235s0016 Cagra.10702s0006 Cagra.6777s0012 Cagra.1110s0007 Cagra.7055s0003 Cagra.3373s0037 Cagra.5180s0003 Cagra.5667s0001 Cagra.3501s0020 Cagra.18315s0005 Cagra.6011s0016 Cagra.3373s0030 Cagra.1561s0018 Cagra.1961s0013 Cagra.0534s0011
Cagra.5414s0030 Cagra.3030s0003 Cagra.0824s0132 Cagra.1085s0056 Cagra.0605s0060 Cagra.5647s0043 Cagra.0090s0008 Cagra.1595s0030 Cagra.0454s0009 Cagra.20943s0006 Cagra.6254s0027 Cagra.0578s0023 Cagra.0004s0025 Cagra.1642s0049 Cagra.0448s0043 Cagra.7974s0012 Cagra.1078s0007 Cagra.0248s0036 Cagra.2374s0021 Cagra.3418s0009 Cagra.0751s0025 Cagra.4003s0043 Cagra.14142s0001 Cagra.1561s0025 Cagra.1136s0001
Cagra.1504s0051 Cagra.2235s0007 Cagra.6195s0002 Cagra.4331s0001 Cagra.21437s0002 Cagra.2625s0014 Cagra.5588s0008 Cagra.1189s0051 Cagra.2175s0004 Cagra.2766s0005 Cagra.0255s0025 Cagra.4354s0027 Cagra.1671s0050 Cagra.5449s0001 Cagra.0053s0016 Cagra.0808s0001 Cagra.3807s0037 Cagra.1671s0225 Cagra.0897s0017 Cagra.6942s0019 Cagra.1131s0002 Cagra.0824s0051 Cagra.4137s0021 Cagra.1613s0002 Cagra.0876s0009
Cagra.8551s0004 Cagra.4395s0156 Cagra.6845s0005 Cagra.1372s0007 Cagra.1961s0077 Cagra.25189s0001 Cagra.15542s0002 Cagra.0612s0003 Cagra.7079s0004 Cagra.2455s0009 Cagra.21883s0003 Cagra.0003s0014 Cagra.1914s0007 Cagra.1336s0023 Cagra.5770s0006 Cagra.5447s0003 Cagra.2248s0007 Cagra.4137s0030 Cagra.4395s0050 Cagra.2515s0056 Cagra.0596s0040 Cagra.0342s0028 Cagra.0993s0107 Cagra.1742s0022 Cagra.1202s0008
Cagra.0248s0125 Cagra.4395s0126 Cagra.1508s0008 Cagra.13359s0002 Cagra.20893s0002 Cagra.7094s0007 Cagra.14522s0005 Cagra.0716s0010 Cagra.1671s0175 Cagra.0255s0019 Cagra.0239s0008 Cagra.1536s0013 Cagra.2097s0020 Cagra.3501s0110 Cagra.8287s0012 Cagra.1508s0065 Cagra.0277s0022 Cagra.0906s0022 Cagra.0050s0067 Cagra.1036s0063 Cagra.8563s0003 Cagra.1533s0009 Cagra.27556s0001 Cagra.0096s0072 Cagra.3501s0161
Cagra.4395s0143 Cagra.5414s0041 Cagra.3756s0003 Cagra.5650s0010 Cagra.0233s0002 Cagra.0926s0061 Cagra.4003s0015 Cagra.0202s0021 Cagra.0568s0138 Cagra.1850s0031 Cagra.6181s0002 Cagra.15036s0053 Cagra.0027s0015 Cagra.6925s0001 Cagra.5013s0003 Cagra.0629s0005 Cagra.1535s0020 Cagra.1336s0007 Cagra.13424s0006 Cagra.1569s0018 Cagra.5647s0051 Cagra.2519s0047 Cagra.1157s0019 Cagra.1671s0154 Cagra.1642s0055
Cagra.0053s0006 Cagra.28108s0001 Cagra.1618s0003 Cagra.0891s0013 Cagra.0434s0070 Cagra.1642s0010 Cagra.15150s0003 Cagra.16902s0002 Cagra.6624s0008 Cagra.0352s0013 Cagra.1390s0035 Cagra.1952s0019 Cagra.4395s0144 Cagra.2281s0034 Cagra.1822s0044 Cagra.4268s0012 Cagra.2374s0061 Cagra.3678s0002 Cagra.1696s0012 Cagra.4622s0010 Cagra.0483s0065 Cagra.1080s0010 Cagra.1626s0016 Cagra.0664s0066 Cagra.2007s0046
Cagra.5070s0005 Cagra.1504s0058 Cagra.1670s0019 Cagra.6631s0001 Cagra.6748s0002 Cagra.1232s0005 Cagra.1629s0086 Cagra.4153s0019 Cagra.1365s0080 Cagra.1383s0031 Cagra.13923s0002 Cagra.1772s0021 Cagra.19062s0002 Cagra.3706s0018 Cagra.0179s0031 Cagra.3356s0026 Cagra.1707s0015 Cagra.2374s0030 Cagra.3807s0040 Cagra.2925s0029 Cagra.5211s0002 Cagra.12117s0007 Cagra.0917s0081 Cagra.1968s0046 Cagra.15158s0004
Cagra.12529s0001 Cagra.0812s0016 Cagra.2172s0002 Cagra.2925s0040 Cagra.0568s0044 Cagra.3474s0009 Cagra.0248s0037 Cagra.0096s0018 Cagra.2350s0013 Cagra.10445s0007 Cagra.0434s0066 Cagra.0690s0038 Cagra.3364s0005 Cagra.1671s0141 Cagra.6814s0003 Cagra.1659s0001 Cagra.2848s0021 Cagra.3462s0001 Cagra.0612s0092 Cagra.15955s0001 Cagra.0007s0022 Cagra.1365s0109 Cagra.0086s0046 Cagra.3217s0012 Cagra.1189s0016
Cagra.0534s0051 Cagra.5641s0021 Cagra.0701s0033 Cagra.2236s0037 Cagra.0926s0055 Cagra.2098s0061 Cagra.6263s0011 Cagra.7672s0001 Cagra.0084s0059 Cagra.0596s0027 Cagra.1305s0001 Cagra.3356s0002 Cagra.1268s0051 Cagra.0891s0048 Cagra.1508s0093 Cagra.0342s0005 Cagra.6399s0001 Cagra.1725s0053 Cagra.15036s0009 Cagra.0686s0029 Cagra.24836s0001 Cagra.0612s0020 Cagra.2171s0014 Cagra.1105s0002 Cagra.0534s0002
Cagra.9601s0001 Cagra.3628s0006 Cagra.4395s0220 Cagra.0562s0051 Cagra.2771s0001 Cagra.3823s0014 Cagra.1891s0030 Cagra.5641s0002 Cagra.3675s0012 Cagra.10348s0004 Cagra.0824s0075 Cagra.14373s0002 Cagra.0664s0076 Cagra.0736s0016 Cagra.4715s0003 Cagra.1226s0090 Cagra.0450s0001 Cagra.1618s0016 Cagra.4237s0013 Cagra.2848s0065 Cagra.0154s0035 Cagra.2257s0001 Cagra.4395s0118 Cagra.0050s0023 Cagra.2564s0010
Cagra.1876s0009 Cagra.13389s0013 Cagra.0568s0074 Cagra.11446s0003 Cagra.6133s0007 Cagra.1671s0165 Cagra.0824s0037 Cagra.4138s0028 Cagra.3366s0016 Cagra.17854s0002 Cagra.7865s0023 Cagra.2026s0012 Cagra.3373s0027 Cagra.0316s0079 Cagra.2238s0006 Cagra.0007s0006 Cagra.3432s0013 Cagra.1671s0013 Cagra.3924s0009 Cagra.7094s0014 Cagra.5058s0002 Cagra.3373s0043 Cagra.20176s0001 Cagra.0995s0004 Cagra.7053s0019
Cagra.19193s0001 Cagra.4395s0117 Cagra.4137s0029 Cagra.0690s0040 Cagra.23565s0012 Cagra.1725s0044 Cagra.1361s0037 Cagra.16778s0001 Cagra.0084s0065 Cagra.3181s0004 Cagra.3501s0164 Cagra.1517s0001 Cagra.0050s0116 Cagra.2438s0043 Cagra.1225s0053 Cagra.0301s0011 Cagra.0154s0006 Cagra.2181s0003 Cagra.0925s0025 Cagra.0483s0022 Cagra.5647s0020 Cagra.0402s0030 Cagra.4395s0085 Cagra.1390s0002 Cagra.0316s0034
Cagra.3598s0004 Cagra.2961s0042 Cagra.0003s0033 Cagra.4715s0010 Cagra.1398s0026 Cagra.1150s0001 Cagra.0844s0039 Cagra.3325s0004 Cagra.0007s0073 Cagra.1822s0024 Cagra.2306s0029 Cagra.5249s0009 Cagra.2192s0015 Cagra.1317s0083 Cagra.2774s0008 Cagra.1131s0024 Cagra.3380s0002 Cagra.0056s0012 Cagra.0551s0018 Cagra.1968s0108 Cagra.3527s0018 Cagra.13424s0004 Cagra.1822s0047 Cagra.0891s0047 Cagra.0316s0075
Cagra.0891s0002 Cagra.0352s0023 Cagra.0114s0023 Cagra.4962s0005 Cagra.0248s0069 Cagra.13458s0001 Cagra.0210s0018 Cagra.9457s0003 Cagra.5017s0005 Cagra.4553s0018 Cagra.0068s0003 Cagra.0159s0003 Cagra.1822s0022 Cagra.0228s0047 Cagra.1671s0379 Cagra.4395s0168 Cagra.0050s0073 Cagra.2622s0036 Cagra.0596s0062 Cagra.6197s0008 Cagra.1262s0032 Cagra.4138s0027 Cagra.15036s0007 Cagra.15232s0001 Cagra.0147s0032
Cagra.25489s0008 Cagra.4239s0006 Cagra.11000s0002 Cagra.0926s0092 Cagra.24333s0001 Cagra.3910s0006 Cagra.1663s0006 Cagra.1036s0027 Cagra.1671s0073 Cagra.1714s0002 Cagra.4553s0023 Cagra.1664s0003 Cagra.0804s0006 Cagra.6165s0001 Cagra.2108s0001 Cagra.6122s0004 Cagra.0081s0002 Cagra.2495s0030 Cagra.5172s0002 Cagra.1225s0119 Cagra.1961s0052 Cagra.2636s0022 Cagra.1148s0013 Cagra.10267s0001 Cagra.0007s0059
Cagra.1080s0003 Cagra.3954s0016 Cagra.0434s0065 Cagra.1772s0015 Cagra.2637s0008 Cagra.1013s0053 Cagra.5070s0021 Cagra.0824s0111 Cagra.4396s0077 Cagra.10304s0012 Cagra.1194s0026 Cagra.0389s0008 Cagra.1225s0035 Cagra.3514s0001 Cagra.0884s0004 Cagra.0154s0020 Cagra.0096s0047 Cagra.0133s0044 Cagra.4003s0025 Cagra.0342s0032 Cagra.0568s0087 Cagra.16896s0001 Cagra.6160s0015 Cagra.8005s0017 Cagra.1390s0020
Cagra.0430s0016 Cagra.3126s0019 Cagra.1655s0004 Cagra.8996s0015 Cagra.2771s0005 Cagra.0154s0025 Cagra.23907s0004 Cagra.1211s0001 Cagra.15036s0036 Cagra.0946s0016 Cagra.1952s0017 Cagra.10032s0001 Cagra.1629s0056 Cagra.0824s0099 Cagra.4118s0006 Cagra.7786s0006 Cagra.12607s0001 Cagra.0448s0011 Cagra.1961s0066 Cagra.2961s0005 Cagra.1636s0008 Cagra.4686s0010 Cagra.3745s0024 Cagra.8641s0007 Cagra.2181s0004
Cagra.1725s0073 Cagra.2776s0022 Cagra.0612s0028 Cagra.3954s0026 Cagra.16835s0002 Cagra.1085s0007 Cagra.0562s0024 Cagra.2175s0027 Cagra.0568s0184 Cagra.8563s0002 Cagra.0001s0027 Cagra.6011s0009 Cagra.1873s0002 Cagra.0053s0024 Cagra.0684s0039 Cagra.1194s0035 Cagra.5928s0002 Cagra.0301s0017 Cagra.2920s0011 Cagra.6400s0008 Cagra.21859s0001 Cagra.0448s0014 Cagra.5118s0016 Cagra.3356s0014 Cagra.1383s0077
Cagra.1216s0007 Cagra.0926s0043 Cagra.0605s0076 Cagra.6254s0043 Cagra.20992s0001 Cagra.0993s0110 Cagra.5641s0018 Cagra.0993s0120 Cagra.0380s0044 Cagra.0686s0028 Cagra.8966s0001 Cagra.2027s0008 Cagra.2692s0025 Cagra.2346s0006 Cagra.1472s0003 Cagra.2231s0008 Cagra.1777s0027 Cagra.0503s0003 Cagra.6368s0004 Cagra.0228s0028 Cagra.0888s0035 Cagra.1033s0016 Cagra.3132s0007 Cagra.1472s0002 Cagra.20869s0001
Cagra.1399s0008 Cagra.0255s0021 Cagra.6745s0014 Cagra.1822s0075 Cagra.5647s0030 Cagra.0334s0029 Cagra.1968s0112 Cagra.2306s0007 Cagra.2238s0108 Cagra.5131s0001 Cagra.2098s0022 Cagra.1189s0002 Cagra.3356s0062 Cagra.1424s0007 Cagra.2516s0028 Cagra.0824s0122 Cagra.1632s0018 Cagra.5249s0017 Cagra.0799s0093 Cagra.9801s0013 Cagra.1261s0006 Cagra.3356s0003 Cagra.2374s0013 Cagra.4395s0192 Cagra.2795s0001
Cagra.6845s0023 Cagra.1390s0028 Cagra.8477s0010 Cagra.10290s0001 Cagra.1642s0050 Cagra.7793s0002 Cagra.20943s0007 Cagra.7592s0001 Cagra.1968s0126 Cagra.1549s0007 Cagra.1671s0332 Cagra.10399s0011 Cagra.0154s0008 Cagra.1725s0043 Cagra.5163s0012 Cagra.1189s0031 Cagra.0541s0002 Cagra.2175s0016 Cagra.1561s0014 Cagra.1961s0076 Cagra.0834s0045 Cagra.0380s0051 Cagra.0844s0004 Cagra.3166s0039 Cagra.1642s0098
Cagra.2337s0006 Cagra.4093s0003 Cagra.0007s0031 Cagra.1383s0063 Cagra.1695s0013 Cagra.2240s0021 Cagra.2381s0008 Cagra.0537s0022 Cagra.0716s0065 Cagra.3262s0014 Cagra.2991s0045 Cagra.1695s0021 Cagra.4395s0007 Cagra.0050s0037 Cagra.5770s0003 Cagra.5478s0001 Cagra.0650s0006 Cagra.4354s0013 Cagra.0568s0025 Cagra.5497s0011 Cagra.3519s0005 Cagra.1561s0024 Cagra.12428s0013 Cagra.7526s0015 Cagra.0736s0038
Cagra.1757s0018 Cagra.2438s0004 Cagra.10510s0005 Cagra.1004s0007 Cagra.0248s0010 Cagra.0342s0059 Cagra.1305s0030 Cagra.3264s0002 Cagra.5588s0012 Cagra.10289s0001 Cagra.0664s0010 Cagra.0834s0028 Cagra.0179s0026 Cagra.0450s0009 Cagra.2905s0007 Cagra.2117s0012 Cagra.3834s0009 Cagra.1681s0015 Cagra.1036s0061 Cagra.2129s0012 Cagra.0447s0004 Cagra.1443s0012 Cagra.1508s0175 Cagra.0487s0008 Cagra.0086s0015
Cagra.0629s0023 Cagra.1632s0038 Cagra.1157s0024 Cagra.0926s0042 Cagra.5497s0020 Cagra.1914s0015 Cagra.2104s0007 Cagra.3756s0001 Cagra.0495s0058 Cagra.10840s0027 Cagra.0380s0032 Cagra.2471s0011 Cagra.4091s0015 Cagra.0860s0032 Cagra.1671s0159 Cagra.1671s0333 Cagra.1136s0011 Cagra.0104s0020 Cagra.13056s0012 Cagra.10840s0009 Cagra.1642s0052 Cagra.1078s0009 Cagra.0202s0060 Cagra.0926s0036 Cagra.1809s0002
Cagra.1642s0094 Cagra.3060s0001 Cagra.4354s0012 Cagra.3356s0039 Cagra.4354s0028 Cagra.0664s0053 Cagra.1036s0055 Cagra.0202s0061 Cagra.0562s0006 Cagra.1613s0010 Cagra.13611s0001 Cagra.23502s0003 Cagra.1671s0301 Cagra.1262s0041 Cagra.0301s0031 Cagra.3395s0004 Cagra.4395s0203 Cagra.0684s0015 Cagra.1226s0070 Cagra.3706s0036 Cagra.4006s0030 Cagra.4396s0037 Cagra.0666s0007 Cagra.1772s0003 Cagra.1891s0008
Cagra.0239s0024 Cagra.2834s0001 Cagra.1671s0074 Cagra.0334s0008 Cagra.0133s0008 Cagra.1562s0011 Cagra.0844s0001 Cagra.1968s0070 Cagra.0925s0065 Cagra.8986s0004 Cagra.0448s0008 Cagra.2098s0075 Cagra.4237s0020 Cagra.2238s0003 Cagra.1670s0016 Cagra.1671s0180 Cagra.5494s0005 Cagra.7352s0010 Cagra.0430s0018 Cagra.3025s0006 Cagra.1725s0038 Cagra.9128s0004 Cagra.9568s0006 Cagra.10221s0023 Cagra.0050s0105
Cagra.1111s0012 Cagra.13082s0001 Cagra.1232s0017 Cagra.5954s0021 Cagra.1013s0010 Cagra.10198s0007 Cagra.0551s0027 Cagra.16435s0004 Cagra.0909s0027 Cagra.8346s0004 Cagra.0027s0013 Cagra.1013s0039 Cagra.0897s0046 Cagra.3356s0069 Cagra.0664s0073 Cagra.1582s0025 Cagra.1632s0032 Cagra.13025s0010 Cagra.2858s0005 Cagra.1968s0083 Cagra.1131s0025 Cagra.9801s0011 Cagra.3501s0047 Cagra.9217s0017 Cagra.0799s0019
Cagra.1365s0029 Cagra.0897s0072 Cagra.4396s0026 Cagra.2238s0007 Cagra.0202s0067 Cagra.4909s0007 Cagra.1390s0025 Cagra.0147s0069 Cagra.1822s0055 Cagra.0753s0036 Cagra.7458s0012 Cagra.6624s0013 Cagra.9217s0004 Cagra.0613s0004 Cagra.1917s0016 Cagra.1671s0359 Cagra.5416s0005 Cagra.0834s0049 Cagra.2315s0013 Cagra.4306s0004 Cagra.1671s0010 Cagra.4069s0001 Cagra.0925s0068 Cagra.0716s0059 Cagra.2151s0006
Cagra.9490s0016 Cagra.0701s0013 Cagra.0716s0067 Cagra.2636s0028 Cagra.0566s0014 Cagra.0301s0005 Cagra.2350s0024 Cagra.1671s0215 Cagra.0824s0108 Cagra.1632s0006 Cagra.4082s0025 Cagra.2622s0040 Cagra.11583s0002 Cagra.0114s0004 Cagra.3346s0025 Cagra.16763s0001 Cagra.11598s0003 Cagra.1671s0251 Cagra.2240s0022 Cagra.0932s0015 Cagra.0635s0024 Cagra.2350s0044 Cagra.2675s0009 Cagra.1961s0030 Cagra.1460s0003
Cagra.1822s0073 Cagra.2969s0007 Cagra.3527s0024 Cagra.5013s0001 Cagra.0239s0017 Cagra.7395s0001 Cagra.14900s0004 Cagra.5641s0039 Cagra.2428s0004 Cagra.1183s0008 Cagra.0701s0012 Cagra.0202s0070 Cagra.9217s0009 Cagra.15158s0010 Cagra.0434s0009 Cagra.2637s0012 Cagra.3501s0081 Cagra.1043s0034 Cagra.0239s0033 Cagra.0925s0019 Cagra.0664s0078 Cagra.10427s0020 Cagra.2179s0016 Cagra.3501s0033 Cagra.0712s0017
Cagra.4698s0002 Cagra.0701s0019 Cagra.1036s0013 Cagra.0608s0011 Cagra.5961s0001 Cagra.0114s0055 Cagra.0751s0024 Cagra.4491s0013 Cagra.0228s0018 Cagra.0690s0028 Cagra.2238s0041 Cagra.10304s0015 Cagra.6845s0065 Cagra.2675s0003 Cagra.1725s0037 Cagra.2007s0043 Cagra.0779s0005 Cagra.2913s0005 Cagra.2192s0011 Cagra.1085s0027 Cagra.0690s0013 Cagra.7868s0001 Cagra.0805s0015 Cagra.8372s0012 Cagra.0605s0012
Cagra.6942s0037 Cagra.5416s0004 Cagra.1305s0003 Cagra.1961s0037 Cagra.2281s0029 Cagra.1209s0013 Cagra.2961s0050 Cagra.19062s0001 Cagra.1508s0111 Cagra.0495s0066 Cagra.1707s0003 Cagra.0605s0022 Cagra.0147s0066 Cagra.2864s0006 Cagra.5866s0002 Cagra.1714s0005 Cagra.9217s0015 Cagra.1952s0005 Cagra.1655s0030 Cagra.1361s0011 Cagra.1562s0022 Cagra.2252s0008 Cagra.0551s0050 Cagra.0402s0064 Cagra.1383s0074
Cagra.2238s0048 Cagra.9536s0013 Cagra.2374s0001 Cagra.2098s0076 Cagra.6845s0045 Cagra.1725s0050 Cagra.1317s0005 Cagra.3264s0013 Cagra.2346s0003 Cagra.2197s0003 Cagra.6165s0003 Cagra.1261s0021 Cagra.1777s0020 Cagra.16117s0002 Cagra.1192s0001 Cagra.1157s0009 Cagra.1225s0093 Cagra.4497s0008 Cagra.3467s0027 Cagra.1472s0012 Cagra.1707s0007 Cagra.0096s0006 Cagra.10399s0007 Cagra.0952s0003 Cagra.1125s0001
Cagra.1632s0022 Cagra.4095s0004 Cagra.1671s0265 Cagra.10304s0028 Cagra.0799s0115 Cagra.2374s0033 Cagra.0104s0027 Cagra.2471s0045 Cagra.1681s0021 Cagra.0993s0034 Cagra.1372s0004 Cagra.1626s0009 Cagra.8477s0002 Cagra.8559s0001 Cagra.1744s0004 Cagra.7750s0002 Cagra.12804s0011 Cagra.0917s0079 Cagra.4235s0004 Cagra.7654s0003 Cagra.2925s0032 Cagra.6066s0001 Cagra.5650s0004 Cagra.0684s0037 Cagra.0157s0004
Cagra.3356s0053 Cagra.2236s0034 Cagra.0531s0001 Cagra.1383s0002 Cagra.4396s0045 Cagra.4290s0022 Cagra.1725s0135 Cagra.0090s0024 Cagra.10922s0001 Cagra.1905s0003 Cagra.4138s0026 Cagra.1036s0044 Cagra.0248s0085 Cagra.11552s0001 Cagra.0096s0015 Cagra.0578s0047 Cagra.0824s0017 Cagra.0568s0229 Cagra.0612s0079 Cagra.12637s0002 Cagra.24049s0007 Cagra.8477s0003 Cagra.4395s0023 Cagra.1459s0001 Cagra.1671s0045
Cagra.4268s0004 Cagra.1582s0012 Cagra.7309s0006 Cagra.4395s0012 Cagra.1317s0059 Cagra.0897s0052 Cagra.2925s0003 Cagra.1062s0043 Cagra.0147s0023 Cagra.1618s0013 Cagra.0799s0003 Cagra.0248s0135 Cagra.4497s0002 Cagra.2179s0001 Cagra.6133s0024 Cagra.0897s0091 Cagra.0834s0046 Cagra.0202s0063 Cagra.6942s0014 Cagra.1960s0003 Cagra.0404s0005 Cagra.3782s0024 Cagra.5070s0008 Cagra.1225s0111 Cagra.1838s0019
Cagra.3181s0009 Cagra.0712s0032 Cagra.0450s0026 Cagra.2471s0053 Cagra.0612s0087 Cagra.5118s0003 Cagra.1429s0004 Cagra.0834s0027 Cagra.0799s0048 Cagra.1725s0099 Cagra.6891s0002 Cagra.0050s0082 Cagra.21883s0005 Cagra.3388s0002 Cagra.0690s0057 Cagra.0068s0011 Cagra.1111s0019 Cagra.1091s0001 Cagra.1671s0206 Cagra.1225s0124 Cagra.2117s0038 Cagra.1917s0017 Cagra.5118s0047 Cagra.3392s0001 Cagra.2784s0002
Cagra.3166s0007 Cagra.1415s0002 Cagra.1777s0002 Cagra.0062s0006 Cagra.0897s0063 Cagra.0605s0015 Cagra.0133s0033 Cagra.1960s0002 Cagra.0946s0031 Cagra.0612s0029 Cagra.1301s0014 Cagra.0596s0007 Cagra.2350s0072 Cagra.3467s0056 Cagra.0943s0007 Cagra.8326s0001 Cagra.0542s0003 Cagra.12428s0014 Cagra.1225s0097 Cagra.5641s0056 Cagra.4079s0002 Cagra.1695s0025 Cagra.6624s0037 Cagra.2420s0016 Cagra.1905s0006
Cagra.2243s0001 Cagra.1632s0037 Cagra.2771s0004 Cagra.2692s0034 Cagra.4138s0011 Cagra.5131s0011 Cagra.0805s0016 Cagra.4395s0047 Cagra.2622s0020 Cagra.3467s0008 Cagra.1671s0271 Cagra.0456s0013 Cagra.2848s0003 Cagra.0096s0070 Cagra.0288s0007 Cagra.7623s0004 Cagra.4247s0005 Cagra.0090s0013 Cagra.6952s0012 Cagra.0569s0012 Cagra.5456s0001 Cagra.4395s0087 Cagra.0568s0093 Cagra.1681s0054 Cagra.0430s0005
Cagra.0202s0033 Cagra.0568s0125 Cagra.1225s0104 Cagra.7354s0014 Cagra.0301s0086 Cagra.1562s0004 Cagra.2231s0024 Cagra.0179s0011 Cagra.2238s0061 Cagra.3366s0017 Cagra.3527s0015 Cagra.0062s0002 Cagra.0684s0017 Cagra.2197s0012 Cagra.1517s0038 Cagra.10664s0003 Cagra.2848s0028 Cagra.0007s0082 Cagra.4290s0001 Cagra.2097s0011 Cagra.0248s0048 Cagra.1365s0053 Cagra.24395s0002 Cagra.0239s0068 Cagra.0084s0037
Cagra.1671s0369 Cagra.1671s0367 Cagra.0050s0017 Cagra.2171s0009 Cagra.3166s0018 Cagra.0917s0039 Cagra.3821s0004 Cagra.0096s0056 Cagra.4694s0008 Cagra.0007s0095 Cagra.1707s0006 Cagra.24722s0001 Cagra.0084s0017 Cagra.26960s0001 Cagra.0402s0051 Cagra.3745s0022 Cagra.1742s0024 Cagra.2374s0070 Cagra.0114s0060 Cagra.2175s0026 Cagra.1945s0008 Cagra.1968s0095 Cagra.2374s0010 Cagra.4395s0074 Cagra.4497s0011
Cagra.1961s0050 Cagra.6845s0038 Cagra.6942s0049 Cagra.1671s0384 Cagra.1671s0344 Cagra.2438s0019 Cagra.6160s0031 Cagra.1365s0005 Cagra.0026s0031 Cagra.0418s0022 Cagra.0179s0024 Cagra.3527s0021 Cagra.1383s0053 Cagra.2007s0039 Cagra.0888s0021 Cagra.1655s0005 Cagra.0824s0050 Cagra.1225s0040 Cagra.6284s0002 Cagra.0578s0055 Cagra.5070s0004 Cagra.0301s0085 Cagra.4003s0014 Cagra.0117s0002 Cagra.9017s0004
